Cellular respiration > glycolysis > cytosolic glycolysis > pyruvate kinase
Miscanthus sinensis, MapMan bin assignment (PLAZA 5.0)

Identifier: 2.1.1.8
Parent bin: Cellular respiration > glycolysis > cytosolic glycolysis

Genes assigned to this bin (5):
- Misin06G111400
- Misin05G128600
- Misin02G357900
- Misin12G275300
- Misin01G368300
